KBase model GCF_000219175.1: Riboflavin metabolism
Organism: Candidatus Moranella endobia PCIT
9 reactions and 2 genes.
The model file names no subsystems; reactions are grouped by the subsystem or pathway that their identifiers have in BiGG, VMH, KEGG or MetaCyc, so a group may be only a fragment of its pathway.

reaction | equation | compartment | EC | gene rule | PMID
rxn00300_c0: GTP 7,8-8,9-dihydrolase (diphosphate-forming) | 3 H2O + GTP → PPi + Formate + 3 H+ + 2,5-Diamino-6-(5'-phosphoribosylamino)-4-pyrimidineone | cytosol | 3.5.4.25 | - | -
rxn02475_c0: 2,5-Diamino-6-hydroxy-4-(5-phosphoribosylamino)-pyrimidine 2-aminohydrolase | H2O + H+ + 2,5-Diamino-6-(5'-phosphoribosylamino)-4-pyrimidineone → NH3 + 5-Amino-6--5-phosphoribosylaminouracil | cytosol | 3.5.4.26 | - | -
rxn02474_c0: 5-amino-6-(5-phosphoribitylamino)uracil:NADP+ 1'-oxidoreductase | NADPH + H+ + 5-Amino-6--5-phosphoribosylaminouracil → NADP + 5-Amino-6--5-phosphoribitylaminouracil | cytosol | 1.1.1.193 | - | -
rxn05039_c0: pyrimidine phosphatase | H2O + 5-Amino-6--5-phosphoribitylaminouracil → Phosphate + 4--1-D-Ribitylamino-5-aminouracil | cytosol | 3.1.3.-, 3.1.3.104 | - | -
rxn03080_c0: 5-amino-6-(D-ribitylamino)uracil butanedionetransferase | 4--1-D-Ribitylamino-5-aminouracil + 3-4-dihydroxy-2-butanone4-phosphate ⇌ 2 H2O + Phosphate + H+ + 6-7-Dimethyl-8--1-D-ribityllumazine | cytosol | 2.5.1.78 | MEPCIT_RS00735 | -
rxn00048_c0: 6,7-Dimethyl-8-(1-D-ribityl)lumazine:6,7-dimethyl-8-(1-D-ribityl)lumazine 2,3-butanediyltransferase | H+ + 2 6-7-Dimethyl-8--1-D-ribityllumazine → Riboflavin + 4--1-D-Ribitylamino-5-aminouracil | cytosol | 2.5.1.9 | MEPCIT_RS00550 | -
rxn00391_c0: Riboflavin-5-phosphate phosphohydrolase (acid optimum) | Phosphate + Riboflavin → H2O + FMN | cytosol | 3.1.3.-, 3.1.3.102, 3.1.3.2 | - | -
rxn00121_c0: FAD nucleotidohydrolase | AMP + FMN + 2 H+ → H2O + FAD | cytosol | 3.6.1.18, 3.6.1.9 | - | -
rxn05040_c0: D-ribulose 5-phosphate formate-lyase (L-3,4-dihydroxybutan-2-one 4-phosphate-forming) | D-Ribulose5-phosphate → Formate + H+ + 3-4-dihydroxy-2-butanone4-phosphate | cytosol | 4.1.99.12 | - | -